One subsystem of EMBL GEMs Limnothrix rosea IAM M 220, a genome-scale metabolic model of Limnothrix rosea IAM M 220: 11 reactions and 4 genes.
The model file names no subsystems; reactions are grouped by the subsystem or pathway that their identifiers have in BiGG, VMH, KEGG or MetaCyc, so a group may be only a fragment of its pathway.

1. Murein D,D-carboxypeptidase (murein5p3p) (periplasm), EC 3.4.16.4
   H2O + Two linked disacharide pentapeptide and tripeptide murein units (uncrosslinked, middle of chain) → D-Alanine + Two linked disacharide tetrapeptide and tripeptide murein units (uncrosslinked, middle of chain)  (periplasm)
   Genes: WP_084176482.1

2. Murein polymerizing transglycosylase
   2 Undecaprenyl-diphospho-N-acetylmuramoyl-(N-acetylglucosamine)-L-ala-D-glu-meso-2,6-diaminopimeloyl-D-ala-D-ala [cytosol] → 2 H+ [cytosol] + 2 Undecaprenyl diphosphate [cytosol] + Two linked disacharide pentapeptide murein units (uncrosslinked, middle of chain) [periplasm]
   Genes: WP_075892831.1 or WP_084176651.1

3. Murein crosslinking transpeptidase 1A:(A2pm->D-ala) (periplasm)
   Two linked disacharide pentapeptide murein units (uncrosslinked, middle of chain) → D-Alanine + Two disacharide linked murein units, pentapeptide crosslinked tetrapeptide (A2pm->D-ala) (middle of chain)  (periplasm)
   Genes: WP_084176617.1

4. Murein D,D-carboxypeptidase (murein5px4p) (periplasm), EC 3.4.16.4
   H2O + Two disacharide linked murein units, pentapeptide crosslinked tetrapeptide (A2pm->D-ala) (middle of chain) → D-Alanine + Two disacharide linked murein units, tetrapeptide corsslinked tetrapeptide (A2pm->D-ala) (middle of chain)  (periplasm)
   Genes: WP_084176482.1

5. Murein crosslinking transpeptidase 1B:(A2pm->A2pm) (periplasm)
   Two linked disacharide pentapeptide murein units (uncrosslinked, middle of chain) → D-Alanyl-D-alanine + Two disacharide linked murein units, pentapeptide corsslinked tripeptide (A2pm->A2pm) (middle of chain)  (periplasm)
   Genes: WP_084176617.1

6. Murein L,D-carboxypeptidase (murein5px3p) (periplasm), EC 3.4.17.13
   H2O + Two disacharide linked murein units, pentapeptide corsslinked tripeptide (A2pm->A2pm) (middle of chain) → D-Alanyl-D-alanine + Two disacharide linked murein units, tripeptide crosslinked tripeptide (A2pm->A2pm) (middle of chain)  (periplasm)

7. Murein D,D-carboxypeptidase (murein5p5p) (periplasm), EC 3.4.16.4
   H2O + Two linked disacharide pentapeptide murein units (uncrosslinked, middle of chain) → D-Alanine + Two linked disacharide pentapeptide and tetrapeptide murein units (uncrosslinked, middle of chain)  (periplasm)
   Genes: WP_084176482.1

8. Murein D,D-carboxypeptidase (murein5p4p) (periplasm), EC 3.4.16.4
   H2O + Two linked disacharide pentapeptide and tetrapeptide murein units (uncrosslinked, middle of chain) → D-Alanine + Two linked disacharide tetrapeptide murein units (uncrosslinked, middle of chain)  (periplasm)
   Genes: WP_084176482.1

9. Murein polymerizing transglycosylase 2 (three linked units)
   Undecaprenyl-diphospho-N-acetylmuramoyl-(N-acetylglucosamine)-L-ala-D-glu-meso-2,6-diaminopimeloyl-D-ala-D-ala [cytosol] + Two linked disacharide pentapeptide murein units (uncrosslinked, middle of chain) [periplasm] → H+ [cytosol] + Undecaprenyl diphosphate [cytosol] + Three linked disacharide pentapeptide murein units (uncrosslinked, middle of chain) [periplasm]
   Genes: WP_084176651.1

10. Murein crosslinking transpeptidase 1A:(A2pm->D-ala) (periplasm)
   Three linked disacharide pentapeptide murein units (uncrosslinked, middle of chain) → 2 D-Alanine + Three disacharide linked murein units (pentapeptide crosslinked tetrapeptide (A2pm->D-ala) tetrapeptide corsslinked tetrapeptide (A2pm->D-ala)) (middle of chain)  (periplasm)
   Genes: WP_084176617.1

11. Murein D,D-carboxypeptidase (murein5px4px4p) (periplasm), EC 3.4.16.4
   H2O + Three disacharide linked murein units (pentapeptide crosslinked tetrapeptide (A2pm->D-ala) tetrapeptide corsslinked tetrapeptide (A2pm->D-ala)) (middle of chain) → D-Alanine + Three disacharide linked murein units (tetrapeptide crosslinked tetrapeptide (A2pm->D-ala) & tetrapeptide corsslinked tetrapeptide (A2pm->D-ala)) (middle of chain)  (periplasm)
   Genes: WP_084176482.1

Subsystem: Murein Biosynthesis